# Predicted complex SLC26A2-SYPL1-TRPM4
Organism: Homo sapiens
Complex Portal accession: CPX-13441

Components:
SLC26A2 (Sulfate transporter, UniProt P50443)
SYPL1 (Synaptophysin-like protein 1, UniProt Q16563)
TRPM4 (Transient receptor potential cation channel subfamily M member 4, UniProt Q8TD43)

hu.MAP: huMAP3_00454.1
Evidence: machine learning method evidence used in automatic assertion (ECO:0008004)